A KEGG organism pathway
Organism: Microbacterium arborescens (Prokaryotes > Bacteria > Actinomycetota > Microbacterium)
Genes are placed on KEGG's reference pathway by orthology. The organism may not use every step.

Reactions
* Daidzin => Daidzein. Daidzin + H2O <=> Daidzein + beta-D-Glucose (R13051, EC 3.2.1.21). Catalysed by beta-glucosidase: QUC20_02400, QUC20_04780; beta-glucosidase: QUC20_00790.
* Genistin => Genistein. Genistin + H2O <=> Genistein + beta-D-Glucose (R13052, EC 3.2.1.21). Catalysed by beta-glucosidase: QUC20_02400, QUC20_04780; beta-glucosidase: QUC20_00790.
* Rutin => Isoquercitrin. Rutin + H2O <=> Isoquercitrin + beta-L-Rhamnose (R13063, EC 3.2.1.40). Catalysed by alpha-L-rhamnosidase: QUC20_02390.
* Isoquercitrin => Quercetin. Isoquercitrin + H2O <=> Quercetin + beta-D-Glucose (R13065, EC 3.2.1.21). Catalysed by beta-glucosidase: QUC20_02400, QUC20_04780; beta-glucosidase: QUC20_00790.
* Naringin => Naringenin 7-O-beta-D-glucoside. Naringin + H2O <=> Naringenin 7-O-beta-D-glucoside + beta-L-Rhamnose (R13064, EC 3.2.1.40). Catalysed by alpha-L-rhamnosidase: QUC20_02390.
* Naringenin 7-O-beta-D-glucoside => Naringenin. Naringenin 7-O-beta-D-glucoside + H2O <=> Naringenin + beta-D-Glucose (R13081, EC 3.2.1.21). Catalysed by beta-glucosidase: QUC20_02400, QUC20_04780; beta-glucosidase: QUC20_00790.

This pathway is Degradation of flavonoids - Microbacterium arborescens.
KEGG pathway mark00946
Class: Metabolism > Biosynthesis of other secondary metabolites
